Pathway: DNA replication - Frankia alni
KEGG pathway fal03030
Organism: Frankia alni (Prokaryotes > Bacteria > Actinomycetota > Frankia)
The steps and any description are KEGG's general ones. This genome's genes are matched to them by orthology.
Class: Genetic Information Processing > Replication and repair

Genes:
  FRAAL2709: putative DNA-directed DNA polymerase [K02342; EC 2.7.7.7]
  FRAAL5108: putative DNA-directed DNA polymerase [K02342; EC 2.7.7.7]
  dnaE (FRAAL4407): DNA polymerase III alpha subunit [K02337; EC 2.7.7.7]
  FRAAL0612: DNA polymerase III subunit gamma (partial match) [K02343; EC 2.7.7.7]
  holB (FRAAL6581): DNA polymerase III delta' subunit [K02341; EC 2.7.7.7]
  FRAAL1999: putative DNA-binding protein [K02340; EC 2.7.7.7]
  dnaN (FRAAL0004): DNA polymerase III, beta chain [K02338; EC 2.7.7.7]
  FRAAL1257: DNA polymerase III, beta chain [K02338; EC 2.7.7.7]
  dnaB (FRAAL6847): Replicative DNA helicase (EC 3.6.1.-) [Contains: Endonuclease PI-MtuHIP (EC 3.1.-.-) (Mtu dnaB intein)] [K02314; EC 5.6.2.3]
  dnaG (FRAAL2025): Primase; primer synthesis for leading-and lagging-strand synthesis; binds Zn(II) [K02316; EC 2.7.7.101]
  ssb (FRAAL1840): Single-strand binding protein [K03111]
  ssb (FRAAL6852): Single-strand binding protein 2 (SSB 2) (Helix-destabilizing protein 2) [K03111]
  rnhA (FRAAL3840): Ribonuclease H [K03469; EC 3.1.26.4]
  FRAAL2221: Putative bifunctional protein (Ribonuclease H/phosphoglycerate mutase) [K22316; EC 3.1.26.4, 3.1.3.73]
  rnhB (FRAAL5787): Endoribonuclease H. RNase H (RnhB) [K03470; EC 3.1.26.4]
  polA (FRAAL4613): DNA polymerase I [K02335; EC 2.7.7.7]
  ligA (FRAAL5859): DNA ligase [K01972; EC 6.5.1.2]
